FAD biosynthesis in Pseudodonghicola xiamenensis

Class: Cofactor biosynthesis. Proteins placed by automatic annotation (unreviewed entries).

Sub-pathway: FAD from FMN
Step 1 of 1: FAD synthase (EC 2.7.7.2); riboflavin kinase (EC 2.7.1.26). Genes: ribF (GCM10010961_34380, A0A8J3HB40)
  FMN + ATP + H(+) = FAD + diphosphate [RHEA:17237]
  riboflavin + ATP = FMN + ADP + H(+) [RHEA:14357]
